A KEGG organism pathway
Organism: Desemzia incerta (Prokaryotes > Bacteria > Bacilli > Desemzia)
The steps and any description are KEGG's general ones. This genome's genes are matched to them by orthology.

[Reaction sequence 1]
(1) Tetrahydrofolate <=> 5,10-Methylenetetrahydrofolate. 5,10-Methylenetetrahydrofolate + Glycine + H2O <=> Tetrahydrofolate + L-Serine (R00945, EC 2.1.2.1). Catalysed by glycine hydroxymethyltransferase: glyA (QNK01_00195).
(2) 5,10-Methylenetetrahydrofolate <=> 5,10-Methenyltetrahydrofolate. 5,10-Methylenetetrahydrofolate + NADP+ <=> 5,10-Methenyltetrahydrofolate + NADPH (R01220, EC 1.5.1.5). Catalysed by methylenetetrahydrofolate dehydrogenase (NADP+) / methenyltetrahydrofolate cyclohydrolase: QNK01_07250.
(3) 5,10-Methenyltetrahydrofolate <=> 10-Formyltetrahydrofolate. 5,10-Methenyltetrahydrofolate + H2O <=> 10-Formyltetrahydrofolate + H+ (R01655, EC 3.5.4.9). Catalysed by methylenetetrahydrofolate dehydrogenase (NADP+) / methenyltetrahydrofolate cyclohydrolase: QNK01_07250.
(4) 10-Formyltetrahydrofolate <=> Tetrahydrofolate. Tetrahydrofolate + Formate + ATP <=> ADP + Orthophosphate + 10-Formyltetrahydrofolate (R00943, EC 6.3.4.3). Catalysed by formate--tetrahydrofolate ligase: QNK01_09095.

[Further reactions]
Tetrahydrofolate <=> 5,10-Methylenetetrahydrofolate. [Protein]-S8-aminomethyldihydrolipoyllysine + Tetrahydrofolate <=> Dihydrolipoylprotein + 5,10-Methylenetetrahydrofolate + Ammonia (R04125, EC 2.1.2.10). Catalysed by glycine cleavage system T protein (aminomethyltransferase): gcvT (QNK01_06945).
5,10-Methylenetetrahydrofolate <=> Dihydrofolate. dUMP + 5,10-Methylenetetrahydrofolate <=> Dihydrofolate + dTMP (R02101, EC 2.1.1.45). Catalysed by thymidylate synthase: QNK01_09105.
Dihydrofolate <=> Tetrahydrofolate. Tetrahydrofolate + NAD+ <=> Dihydrofolate + NADH + H+ (R00936, EC 1.5.1.3). Catalysed by dihydrofolate reductase: QNK01_09110.
Dihydrofolate <=> Tetrahydrofolate. Tetrahydrofolate + NADP+ <=> Dihydrofolate + NADPH + H+ (R00939, EC 1.5.1.3). Catalysed by dihydrofolate reductase: QNK01_09110.
5,10-Methenyltetrahydrofolate => Folinic acid. Folinic acid <=> 5,10-Methenyltetrahydrofolate + H2O (R02300, EC 2.1.2.10). Catalysed by glycine cleavage system T protein (aminomethyltransferase): gcvT.
Folinic acid => 5,10-Methenyltetrahydrofolate. ATP + Folinic acid + H+ <=> ADP + Orthophosphate + 5,10-Methenyltetrahydrofolate (R02301, EC 6.3.3.2). Catalysed by 5-formyltetrahydrofolate cyclo-ligase: QNK01_10220.
10-Formyltetrahydrofolate => Tetrahydrofolate. L-Methionyl-tRNA + 10-Formyltetrahydrofolate <=> Tetrahydrofolate + N-Formylmethionyl-tRNA (R03940, EC 2.1.2.9). Catalysed by methionyl-tRNA formyltransferase: fmt (QNK01_08660).
Folate => Tetrahydrofolate. Tetrahydrofolate + 2 NAD+ <=> Folate + 2 NADH + 2 H+ (R00937, EC 1.5.1.3). Catalysed by dihydrofolate reductase: QNK01_09110.
Folate => Tetrahydrofolate. Tetrahydrofolate + 2 NADP+ <=> Folate + 2 NADPH + 2 H+ (R00940, EC 1.5.1.3). Catalysed by dihydrofolate reductase: QNK01_09110.
Folate <=> Dihydrofolate. Dihydrofolate + NAD+ <=> Folate + NADH + H+ (R02235, EC 1.5.1.3). Catalysed by dihydrofolate reductase: QNK01_09110.
Folate <=> Dihydrofolate. Dihydrofolate + NADP+ <=> Folate + NADPH + H+ (R02236, EC 1.5.1.3). Catalysed by dihydrofolate reductase: QNK01_09110.

[Compounds on the reference map, across all species]
Tetrahydrofolate; 5,10-Methylenetetrahydrofolate; 10-Formyltetrahydrofolate; Dihydrofolate; 5-Methyltetrahydrofolate; 5,10-Methenyltetrahydrofolate; Folate; 5-Formiminotetrahydrofolate; Folinic acid

The pathway described above: One carbon pool by folate - Desemzia incerta
KEGG pathway dinc00670
Class: Metabolism > Metabolism of cofactors and vitamins

[Modules complete in this genome]
C1-unit interconversion, prokaryotes (M00140)
Glycine cleavage system (M00621)

[Related pathways]
Folate biosynthesis
